Selenocysteinyl-tRNA(Sec) biosynthesis in Trichophyton verrucosum HKI 0517

Class: Aminoacyl-tRNA biosynthesis. Proteins placed by automatic annotation (unreviewed entries).

Other members. Genes: TRV_00198 (D4CZF6), TRV_02920 (D4D741)
